Organism: Zoysia japonica ssp. nagirizaki
Source: MapMan bin assignment (PLAZA 5.0)

Genes assigned to this bin (2):
- Zjn_sc00017.1.g05870.1.sm.mkhc
- Zjn_sc00020.1.g03940.1.sm.mk

MapMan bin: Vesicle trafficking > Golgi-ER retrograde trafficking > vesicle tethering > COG tethering complex > component COG4
Identifier: 22.2.3.1.4
Parent bin: Vesicle trafficking > Golgi-ER retrograde trafficking > vesicle tethering > COG tethering complex
